WALNUT_00021284 targets
Juglans regia, PlantRegMap

Method: promoter scan with the factor's binding motif, no further support

Genes with the motif in their promoter (189):
WALNUT_00000025, WALNUT_00000201, WALNUT_00000311, WALNUT_00000354, WALNUT_00000357, WALNUT_00000432, WALNUT_00000667, WALNUT_00000871, WALNUT_00001106, WALNUT_00001150, WALNUT_00001784, WALNUT_00001833, WALNUT_00001961, WALNUT_00002097, WALNUT_00002831, WALNUT_00003048, WALNUT_00003150, WALNUT_00003359, WALNUT_00003471, WALNUT_00003525, WALNUT_00003646, WALNUT_00003713, WALNUT_00003765, WALNUT_00004089, WALNUT_00004127,
WALNUT_00004679, WALNUT_00004786, WALNUT_00004853, WALNUT_00004939, WALNUT_00005360, WALNUT_00005480, WALNUT_00005508, WALNUT_00005642, WALNUT_00005710, WALNUT_00006223, WALNUT_00006244, WALNUT_00006526, WALNUT_00006647, WALNUT_00006653, WALNUT_00006674, WALNUT_00006720, WALNUT_00007021, WALNUT_00007058, WALNUT_00007354, WALNUT_00007370, WALNUT_00007467, WALNUT_00007531, WALNUT_00007831, WALNUT_00007854, WALNUT_00008178,
WALNUT_00008447, WALNUT_00008518, WALNUT_00008723, WALNUT_00008962, WALNUT_00009311, WALNUT_00009364, WALNUT_00009407, WALNUT_00009457, WALNUT_00009518, WALNUT_00009634, WALNUT_00009754, WALNUT_00009759, WALNUT_00009786, WALNUT_00009808, WALNUT_00010123, WALNUT_00010147, WALNUT_00010309, WALNUT_00010365, WALNUT_00010391, WALNUT_00010511, WALNUT_00010863, WALNUT_00010926, WALNUT_00011006, WALNUT_00011088, WALNUT_00011374,
WALNUT_00011656, WALNUT_00012512, WALNUT_00012653, WALNUT_00012877, WALNUT_00012939, WALNUT_00013017, WALNUT_00013101, WALNUT_00014066, WALNUT_00014091, WALNUT_00014122, WALNUT_00014306, WALNUT_00014501, WALNUT_00014619, WALNUT_00014846, WALNUT_00014848, WALNUT_00015132, WALNUT_00015357, WALNUT_00015967, WALNUT_00016147, WALNUT_00016253, WALNUT_00016477, WALNUT_00016503, WALNUT_00016893, WALNUT_00016968, WALNUT_00017289,
WALNUT_00017626, WALNUT_00017636, WALNUT_00017665, WALNUT_00018156, WALNUT_00018158, WALNUT_00018351, WALNUT_00018420, WALNUT_00018598, WALNUT_00018863, WALNUT_00018920, WALNUT_00019035, WALNUT_00019054, WALNUT_00019315, WALNUT_00019738, WALNUT_00020018, WALNUT_00020019, WALNUT_00020499, WALNUT_00020532, WALNUT_00020551, WALNUT_00020575, WALNUT_00020631, WALNUT_00020759, WALNUT_00020762, WALNUT_00021079, WALNUT_00021289,
WALNUT_00021487, WALNUT_00021534, WALNUT_00021567, WALNUT_00021759, WALNUT_00021967, WALNUT_00022028, WALNUT_00022158, WALNUT_00022548, WALNUT_00022578, WALNUT_00022639, WALNUT_00022696, WALNUT_00022706, WALNUT_00022833, WALNUT_00023088, WALNUT_00023255, WALNUT_00023538, WALNUT_00023615, WALNUT_00023660, WALNUT_00023762, WALNUT_00023962, WALNUT_00024076, WALNUT_00024088, WALNUT_00024153, WALNUT_00024690, WALNUT_00024779,
WALNUT_00024878, WALNUT_00024940, WALNUT_00025089, WALNUT_00025217, WALNUT_00025281, WALNUT_00025296, WALNUT_00025349, WALNUT_00025350, WALNUT_00025661, WALNUT_00025678, WALNUT_00026207, WALNUT_00026271, WALNUT_00026273, WALNUT_00026456, WALNUT_00026598, WALNUT_00026857, WALNUT_00026891, WALNUT_00027454, WALNUT_00027595, WALNUT_00027646, WALNUT_00028139, WALNUT_00028187, WALNUT_00028247, WALNUT_00028327, WALNUT_00028599,
WALNUT_00028705, WALNUT_00028825, WALNUT_00029143, WALNUT_00029279, WALNUT_00029287, WALNUT_00029815, WALNUT_00029822, WALNUT_00030187, WALNUT_00030272, WALNUT_00030781, WALNUT_00031294, WALNUT_00031464, WALNUT_00031936, WALNUT_00032300
